MapMan bin: Solute transport > carrier-mediated transport > CDF superfamily > CDF family > zinc cation transporter (Zn-CDF)
Species: Glycine max
Database: MapMan bin assignment (PLAZA 5.0)
Identifier: 24.2.9.2.3
Parent bin: Solute transport > carrier-mediated transport > CDF superfamily > CDF family

Genes assigned to this bin (8):
- Glyma.08G102000
- Glyma.14G019600
- LOC100777590 (metal tolerance protein B)
- LOC100783643 (metal tolerance protein C2)
- LOC100789520 (metal tolerance protein B)
- LOC100790458 (cation efflux superfamily protein)
- LOC100794876 (metal tolerance protein 1-like)
- LOC100809496 (metal tolerance protein C2)
